EMBL GEMs Bacillus bataviensis LMG 21833: Tyrosine metabolism
Organism: Bacillus bataviensis LMG 21833
3 reactions and 2 genes.
The model file names no subsystems; reactions are grouped by the subsystem or pathway that their identifiers have in BiGG, VMH, KEGG or MetaCyc, so a group may be only a fragment of its pathway.

reaction | equation | compartment | EC | gene rule | PMID
5CM2HMUDI: 5 carboxymethyl 2 hydroxymuconate delta isomerase | 5-Carboxymethyl-2-hydroxymuconate -> 5-Carboxy-2-oxohept-3-enedioate | cytosol | 5.3.3.10 | - | -
HHDDI: 2-hydroxyhepta-2,4-diene-1,7-dioate isomerase | 2-Hydroxyhepta-2-4-dienedioate <-> 2-Oxohept-3-ene-1,7-dioate | cytosol | - | WP_007087305.1 | -
OHEDH: 2-oxo-hept-3-ene-1,7-dioate hydratase | H2O + 2-Oxohept-3-ene-1,7-dioate -> 2,4-Dihydroxyhept-2-enedioate | cytosol | 4.2.1.- | WP_007086208.1 | -

Genes: WP_007087305.1, WP_007086208.1